Disease: Liberfarb Syndrome
Species: Mus musculus
Database: Rat Genome Database disease ontology annotations
Description: A progressive disorder involving connective tissue, bone, retina, ear, and brain. Caused by homozygous mutation in the PISD gene on chromosome 22q12. (OMIM)
Identifier: DOID:9000377
Synonyms: LIBF; SEMDLIBF; spondyloepimetaphyseal dysplasia, Liberfarb type
Parent terms: is a spondyloepimetaphyseal dysplasia; is a syndrome
Evidence codes: ISO sequence orthology

Genes annotated directly (1):
- Pisd (phosphatidylserine decarboxylase): ISO from OMIM; ISO from ClinVar PMID:25741868
